L-methionine biosynthesis via de novo pathway in Phenylobacterium hankyongense

Class: Amino-acid biosynthesis. Proteins placed by automatic annotation (unreviewed entries).

Sub-pathway: L-homocysteine from O-succinyl-L-homoserine
Step 1 of 1. Genes: metZ (DJ021_03265, A0A328B1K9)
  O-succinyl-L-homoserine + hydrogen sulfide = L-homocysteine + succinate [RHEA:27826]

Sub-pathway: L-homoserine from L-aspartate
Step 1 of 3: aspartate kinase (EC 2.7.2.4). Genes: DJ021_02095 (A0A328AUG7)
  L-aspartate + ATP = 4-phospho-L-aspartate + ADP [RHEA:23776]
Step 2 of 3: aspartate-semialdehyde dehydrogenase (EC 1.2.1.11). Genes: asd (DJ021_05655, A0A328B071)
  L-aspartate 4-semialdehyde + phosphate + NADP(+) = 4-phospho-L-aspartate + NADPH + H(+) [RHEA:24284]

Sub-pathway: L-methionine from L-homocysteine (MetH route)
Step 1 of 1: methionine synthase (EC 2.1.1.13). Genes: DJ021_02435 (A0A328B157)
  (6S)-5-methyl-5,6,7,8-tetrahydrofolate + L-homocysteine = (6S)-5,6,7,8-tetrahydrofolate + L-methionine [RHEA:11172]

Sub-pathway: O-acetyl-L-homoserine from L-homoserine
Step 1 of 1: homoserine O-acetyltransferase (EC 2.3.1.31). Genes: metXA (DJ021_09120, A0A328AYE9)
  L-homoserine + acetyl-CoA = O-acetyl-L-homoserine + CoA [RHEA:13701]

Not placed at a step:
Other members. Genes: DJ021_16105 (A0A328B4R4)
